A KEGG organism pathway
Organism: Phocoena phocoena (harbor porpoise) (Eukaryotes > Animals > Mammals > Artiodactyla)
The steps and any description are KEGG's general ones. This genome's genes are matched to them by orthology.
Only part of this genome's gene assignments is listed here.

Interactions and regulation (reference wiring, genes placed by orthology)
* Key: -> activation, -| inhibition, => induced expression, =| repressed expression, --- binding, -+- dissociation, ..> indirect effect, -/- lost interaction, ... state change.
* DLL4/DLL1/DLL3 -> NOTCH3
* NOTCH3 -> RBPJL/136123797 [RBPSUH]; the complex of NFKB1 + RELA
* the complex of NFKB1 + RELA => IFNG
* RBPJL/136123797 [RBPSUH] => TBX21
* IFNG -> IFNGR1/IFNGR2
* IFNGR1/IFNGR2 -> STAT1
* IFNGR1/IFNGR2 --- JAK1/JAK2
* STAT1 => TBX21; IFNG; IL12RB1/IL12RB2
* TBX21 => IFNG; IL12RB1/IL12RB2
* TBX21 =| IL4
* TBX21 --- RUNX3
* IL12A/IL12B -> IL12RB1/IL12RB2
* IL12RB1/IL12RB2 -> STAT4
* IL12RB1/IL12RB2 --- JAK2; TYK2
* STAT4 => TBX21; IFNG; IL12RB1/IL12RB2
* CD4 --- LCK
* LCK -> ZAP70
* ZAP70 -> LAT
* LAT -> PLCG1
* PLCG1 -> D-myo-Inositol 1,4,5-trisphosphate; Diacylglycerol
* Diacylglycerol -> PRKCQ
* PRKCQ -> CHUK/IKBKB/IKBKG (indirect effect)
* CHUK/IKBKB/IKBKG phosphorylates NFKBIB/NFKBIA
* Calcium cation -> PPP3CA group (PPP3CA, PPP3CC, PPP3CB, PPP3R2, PPP3R1)
* PPP3CA group -> NFATC2/NFATC1/NFATC3 (dephosphorylation)
* NFATC2/NFATC1/NFATC3 => TBX21; IFNG; IL12RB1/IL12RB2; IL2RA; IL4R; IL4; IL2; IL5; IL13
* CD247 --- ZAP70
* MAPK1/MAPK3 -> FOS (phosphorylation)
* FOS => TBX21; IFNG; IL12RB1/IL12RB2; IL2RA; IL4R; IL4; IL2; IL5; IL13
* NFKB1/RELA -+- NFKBIB/NFKBIA
* NFKB1/RELA => TBX21; IFNG; IL12RB1/IL12RB2; IL2RA; IL4R; IL4; IL2; IL5; IL13
* IL2 -> IL2RA/IL2RB/IL2RG
* IL2RA/IL2RB/IL2RG -> STAT5A/136138193 [STAT5B]
* IL2RA/IL2RB/IL2RG --- JAK1/JAK3
* STAT5A/136138193 [STAT5B] => IL2RA; IL4R; IL4; IL2
* MAPK13 group (MAPK13, MAPK14, MAPK12, MAPK11) -> JUN (phosphorylation)
* JUN => TBX21; IFNG; IL12RB1/IL12RB2; IL2RA; IL4R; IL4; IL2; IL5; IL13
* MAPK9/MAPK10/MAPK8 -> JUN (phosphorylation)
* IL4 -> IL4R
* IL4R -> STAT6
* IL4R --- JAK1/JAK3
* STAT6 => IL2RA; IL4R; IL4; IL2
* JAG1/JAG2 -> NOTCH1/NOTCH2
* NOTCH1/NOTCH2 -> RBPJL/136123797 [RBPSUH]
* RBPJL/136123797 [RBPSUH] => IL4
* MAF => IL2RA; IL4R; IL4

Genes
* PLCG1 (136135729): phosphatidylinositol phospholipase C, gamma-1 [K01116; EC 3.1.4.11]
* NFKB1 (136123425): nuclear factor NF-kappa-B p105 subunit [K02580]
* NFKBIB (136140781): NF-kappa-B inhibitor beta [K02581]
* NOTCH1 (136124746): Notch 1 [K02599]
* PPP3CA (136123619): serine/threonine-protein phosphatase 2B catalytic subunit [K04348; EC 3.1.3.16]
* PPP3CC (136124059): serine/threonine-protein phosphatase 2B catalytic subunit [K04348; EC 3.1.3.16]
* PPP3CB (136136626): serine/threonine-protein phosphatase 2B catalytic subunit [K04348; EC 3.1.3.16]
* MAPK1 (136133325): mitogen-activated protein kinase 1/3 [K04371; EC 2.7.11.24]
* MAPK3 (136134400): mitogen-activated protein kinase 1/3 [K04371; EC 2.7.11.24]
* FOS (136117901): proto-oncogene protein c-fos [K04379]
* MAPK9 (136120654): mitogen-activated protein kinase 8/9/10 (c-Jun N-terminal kinase) [K04440; EC 2.7.11.24]
* MAPK10 (136123458): mitogen-activated protein kinase 8/9/10 (c-Jun N-terminal kinase) [K04440; EC 2.7.11.24]
* MAPK8 (136136253): mitogen-activated protein kinase 8/9/10 (c-Jun N-terminal kinase) [K04440; EC 2.7.11.24]
* MAPK13 (136129974): p38 MAP kinase [K04441; EC 2.7.11.24]
* MAPK14 (136129975): p38 MAP kinase [K04441; EC 2.7.11.24]
* MAPK12 (136131549): p38 MAP kinase [K04441; EC 2.7.11.24]
* MAPK11 (136131550): p38 MAP kinase [K04441; EC 2.7.11.24]
* NFATC1 (136133300): nuclear factor of activated T-cells, cytoplasmic 1 [K04446]
* JAK2 (136124424): Janus kinase 2 [K04447; EC 2.7.10.2]
* JUN (136124869): transcription factor AP-1 [K04448]
* CHUK (136136679): inhibitor of nuclear factor kappa-B kinase subunit alpha [K04467; EC 2.7.11.10]
* IFNG (136130509): (RefSeq) interferon gamma [K04687]
* NFKBIA (136117989): NF-kappa-B inhibitor alpha [K04734]
* RELA (136127446): transcription factor p65 [K04735]
* IL12RB1 (136120614): (RefSeq) interleukin-12 receptor subunit beta-1 [K05063]
* IL12RB2 (136119841): (RefSeq) interleukin-12 receptor subunit beta-2 isoform X1 [K05064]
* IL2RA (136118773): (RefSeq) interleukin-2 receptor subunit alpha [K05068]
* IL2RB (136131546): (RefSeq) interleukin-2 receptor subunit beta [K05069]
* IL2RG (136142687): (RefSeq) cytokine receptor common subunit gamma [K05070]
* IL4R (136134904): (RefSeq) interleukin-4 receptor subunit alpha isoform X1 [K05071]
* IFNGR1 (136132018): (RefSeq) interferon gamma receptor 1 [K05132]
* IFNGR2 (136122599): (RefSeq) interferon gamma receptor 2 [K05133]
* IL12A (136122922): (RefSeq) interleukin-12 subunit alpha [K05406]
* IL12B (136119957): (RefSeq) interleukin-12 subunit beta [K05425]
* IL5 (136120695): (RefSeq) interleukin-5 [K05428]
* IL2 (136123467): (RefSeq) interleukin-2 [K05429]
* IL4 (136121431): (RefSeq) interleukin-4 [K05430]
* IL13 (136120676): (RefSeq) interleukin-13 [K05435]
* LCK (136122796): lymphocyte cell-specific protein tyrosine kinase [K05856; EC 2.7.10.2]
* DLL4 (136118125): delta [K06051]
* DLL1 (136132308): delta [K06051]
* DLL3 (136141285): delta [K06051]
* JAG1 (136135667): jagged-1 [K06052]
* 136123797: recombining binding protein suppressor of hairless [K06053]
* RBPJL (136134738): recombining binding protein suppressor of hairless [K06053]
* PPP3R2 (136124698): serine/threonine-protein phosphatase 2B regulatory subunit [K06268]
* PPP3R1 (136133443): serine/threonine-protein phosphatase 2B regulatory subunit [K06268]
* CD3D (136127267): T-cell surface glycoprotein CD3 delta chain [K06450]
* CD3E (136126498): T-cell surface glycoprotein CD3 epsilon chain [K06451]
* CD3G (136127186): T-cell surface glycoprotein CD3 gamma chain [K06452]
* CD247 (136142468): CD3Z antigen, zeta polypeptide [K06453]
* CD4 (136130519): T-cell surface glycoprotein CD4 [K06454]
* IKBKB (136141826): inhibitor of nuclear factor kappa-B kinase subunit beta [K07209; EC 2.7.11.10]
* IKBKG (136142403): inhibitor of nuclear factor kappa-B kinase subunit gamma [K07210]
* ZAP70 (136134146): tyrosine-protein kinase ZAP-70 [K07360; EC 2.7.10.2]
* LAT (136135286): linker for activation of T cells family member 1 [K07362]
* MAF (136140813): transcription factor Maf [K09035]
* RUNX3 (136126355): runt-related transcription factor 3 [K09279]
* TBX21 (136138607): T-box protein 21 [K10166]
* JAK1 (136123211): Janus kinase 1 [K11217; EC 2.7.10.2]
* JAK3 (136119941): Janus kinase 3 [K11218; EC 2.7.10.2]
* TYK2 (136121704): non-receptor tyrosine-protein kinase TYK2 [K11219; EC 2.7.10.2]
* STAT1 (136126109): signal transducer and activator of transcription 1 [K11220]
* STAT4 (136125600): signal transducer and activator of transcription 4 [K11222]
* STAT5A (136138265): signal transducer and activator of transcription 5A [K11223]
* 136138193: signal transducer and activator of transcription 5B [K11224]
* STAT6 (136131152): signal transducer and activator of transcription 6 [K11225]
* NFATC2 (136135435): nuclear factor of activated T-cells, cytoplasmic 2 [K17332]
* NFATC3 (136140401): nuclear factor of activated T-cells, cytoplasmic 3 [K17333]
* PRKCQ (136142360): novel protein kinase C theta type [K18052; EC 2.7.11.13]
* NOTCH2 (136125854): Notch 2 [K20994]
* NOTCH3 (136121550): Notch 3 [K20995]
* JAG2 (136119448): jagged-2 [K21635]

The pathway described above: Th1 and Th2 cell differentiation - Phocoena phocoena (harbor porpoise)
KEGG pathway pphc04658
Class: Organismal Systems > Immune system
